Organism: Echeneis naucrates. Proteins placed by automatic annotation (unreviewed entries).

Member: 4-hydroxybenzoate polyprenyltransferase (EC 2.5.1.39). Genes: ubiad1 (A0A665X5F7)
  menadiol + (2E,6E,10E)-geranylgeranyl diphosphate = menaquinol-4 + diphosphate [RHEA:74083]
  all-trans-decaprenyl diphosphate + 4-hydroxybenzoate = 4-hydroxy-3-(all-trans-decaprenyl)benzoate + diphosphate [RHEA:44564]

Pathway: menaquinone biosynthesis (quinol/quinone metabolism) in Echeneis naucrates.
